Pathway: Butanoate metabolism - Streptomyces tubercidicus
KEGG pathway stud00650
Organism: Streptomyces tubercidicus (Prokaryotes > Bacteria > Actinomycetota > Streptomyces)
The steps and any description are KEGG's general ones. This genome's genes are matched to them by orthology.
Class: Metabolism > Carbohydrate metabolism

GABA (gamma-Aminobutyrate) shunt (module M00027, complete in this genome)
Step 1: L-Glutamate => 4-Aminobutanoate. L-Glutamate <=> 4-Aminobutanoate + CO2 (R00261, EC 4.1.1.15). Catalysed by glutamate decarboxylase: STRTU_003065.
Step 2: 4-Aminobutanoate <=> Succinate semialdehyde. 4-Aminobutanoate + 2-Oxoglutarate <=> Succinate semialdehyde + L-Glutamate (R01648, EC 2.6.1.19). Catalysed by 4-aminobutyrate aminotransferase: STRTU_001197; 4-aminobutyrate aminotransferase / (S)-3-amino-2-methylpropionate transaminase / 5-aminovalerate transaminase: gabT (STRTU_001873).
Step 3: Succinate semialdehyde => Succinate. Succinate semialdehyde + NAD+ + H2O <=> Succinate + NADH + H+ (R00713, EC 1.2.1.16). Catalysed by succinate-semialdehyde dehydrogenase / glutarate-semialdehyde dehydrogenase: STRTU_000968, STRTU_002727. Alternatively: Succinate semialdehyde + NADP+ + H2O <=> Succinate + NADPH + H+ (R00714, EC 1.2.1.16, 1.2.1.79). Catalysed by succinate-semialdehyde dehydrogenase / glutarate-semialdehyde dehydrogenase: STRTU_000968, STRTU_002727.

Further reactions
  Acetyl-CoA <=> Acetoacetyl-CoA. 2 Acetyl-CoA <=> CoA + Acetoacetyl-CoA (R00238, EC 2.3.1.9). Catalysed by acetyl-CoA C-acetyltransferase: STRTU_001060, STRTU_002151, STRTU_004305, STRTU_006259.
  (S)-3-Hydroxy-3-methylglutaryl-CoA => Acetoacetate + Acetyl-CoA. (S)-3-Hydroxy-3-methylglutaryl-CoA <=> Acetyl-CoA + Acetoacetate (R01360, EC 4.1.3.4). Catalysed by hydroxymethylglutaryl-CoA lyase: STRTU_004589.
  Acetoacetate => Acetoacetyl-CoA. ATP + Acetoacetate + CoA <=> AMP + Diphosphate + Acetoacetyl-CoA (R01357, EC 6.2.1.16). Catalysed by acetoacetyl-CoA synthetase: STRTU_006306.
  Succinate <=> Fumarate. Quinone + Succinate <=> Hydroquinone + Fumarate (R02164, EC 1.3.5.1). Catalysed by succinate dehydrogenase flavoprotein subunit: STRTU_002407, sdhA (STRTU_002628), STRTU_005357; succinate dehydrogenase iron-sulfur subunit: STRTU_002408, STRTU_002629, STRTU_005356; succinate dehydrogenase cytochrome b subunit: sdhC (STRTU_002626), STRTU_005358; succinate dehydrogenase membrane anchor subunit: STRTU_002627.
  Pyruvate => (S)-2-Acetolactate. (S)-2-Acetolactate + CO2 <=> 2 Pyruvate (R00226, EC 2.2.1.6). Catalysed by acetolactate synthase I/II/III large subunit: STRTU_002029, STRTU_005405; acetolactate synthase I/III small subunit: ilvN (STRTU_002028).
  Pyruvate => Acetyl-CoA. 2 Reduced ferredoxin + Acetyl-CoA + CO2 + 2 H+ <=> 2 Oxidized ferredoxin + Pyruvate + CoA (R01196, EC 1.2.7.11). Catalysed by 2-oxoglutarate/2-oxoacid ferredoxin oxidoreductase subunit alpha: STRTU_003944; 2-oxoglutarate/2-oxoacid ferredoxin oxidoreductase subunit beta: STRTU_003943.
  Butanal => Butanoyl-CoA. Butanal + CoA + NAD+ <=> Butanoyl-CoA + NADH + H+ (R01172, EC 1.2.1.10). Catalysed by acetaldehyde dehydrogenase: STRTU_001456, STRTU_001636.
  Crotonoyl-CoA => Butanoyl-CoA. Butanoyl-CoA + NAD+ <=> Crotonoyl-CoA + NADH + H+ (R01171, EC 1.3.1.44). Catalysed by enoyl-[acyl-carrier protein] reductase / trans-2-enoyl-CoA reductase (NAD+): fabV (STRTU_006955).
  Crotonoyl-CoA <=> (S)-3-Hydroxybutanoyl-CoA. (S)-3-Hydroxybutanoyl-CoA <=> Crotonoyl-CoA + H2O (R03026, EC 4.2.1.150, 4.2.1.17). Catalysed by enoyl-CoA hydratase: STRTU_002100; short-chain-enoyl-CoA hydratase: STRTU_001255; 3-hydroxyacyl-CoA dehydrogenase / enoyl-CoA hydratase / 3-hydroxybutyryl-CoA epimerase: STRTU_001059.
  (S)-3-Hydroxybutanoyl-CoA <=> Acetoacetyl-CoA. (S)-3-Hydroxybutanoyl-CoA + NAD+ <=> Acetoacetyl-CoA + NADH + H+ (R01975, EC 1.1.1.35). Catalysed by 3-hydroxyacyl-CoA dehydrogenase / enoyl-CoA hydratase / 3-hydroxybutyryl-CoA epimerase: STRTU_001059.
  (S)-3-Hydroxybutanoyl-CoA <=> Acetoacetyl-CoA. (S)-3-Hydroxybutanoyl-CoA + NADP+ <=> Acetoacetyl-CoA + NADPH + H+ (R01976, EC 1.1.1.157). Catalysed by 3-hydroxybutyryl-CoA dehydrogenase: STRTU_001165, STRTU_002165, STRTU_003575, STRTU_005843.
  (S)-3-Hydroxybutanoyl-CoA <=> (R)-3-Hydroxybutanoyl-CoA (R03276, EC 5.1.2.3). Catalysed by 3-hydroxyacyl-CoA dehydrogenase / enoyl-CoA hydratase / 3-hydroxybutyryl-CoA epimerase: STRTU_001059.
  Crotonoyl-CoA => Butanoyl-CoA. Butanoyl-CoA + NADP+ <=> Crotonoyl-CoA + NADPH + H+ (R09738, EC 1.3.1.86). Catalysed by crotonyl-CoA reductase: ccrA (STRTU_001167).
  Maleic acid <=> Fumarate (R01087, EC 5.2.1.1). Catalysed by maleate isomerase: STRTU_004553.

Compounds on the reference map, across all species
Pyruvate; Acetyl-CoA; L-Glutamate; 2-Oxoglutarate; Succinate; Succinyl-CoA; Fumarate; Methanol; Butanoyl-CoA; Acetoacetate; Acetone; Succinate semialdehyde; Butanoic acid; Acetoacetyl-CoA; 4-Aminobutanoate; (S)-3-Hydroxy-3-methylglutaryl-CoA; (R)-Malate; Diacetyl; (R)-Acetoin; Crotonoyl-CoA; 4-Hydroxybutanoic acid; (R)-3-Hydroxybutanoate; (S)-3-Hydroxybutanoyl-CoA; Maleic acid; Butanal; (S)-Acetoin; Propan-2-ol; Vinylacetyl-CoA; Glutaconyl-1-CoA; Butanoylphosphate; 2-Hydroxyglutarate; (R,R)-Butane-2,3-diol; (S,S)-Butane-2,3-diol; 2-Hydroxyglutaryl-CoA; (R)-3-Hydroxybutanoyl-CoA; (R)-3-((R)-3-Hydroxybutanoyloxy)butanoate; (S)-2-Acetolactate; 1-Butanol; Poly-beta-hydroxybutyrate; 3-Butynoate; 3-Butyn-1-al; 3-Butyn-1-ol; 4-Hydroxybutyryl-CoA; Methyl acetate; meso-2,3-Butanediol; Propane; Butane

Modules complete in this genome
  GABA (gamma-Aminobutyrate) shunt (M00027)

Related pathways
  Glycolysis / Gluconeogenesis; Citrate cycle (TCA cycle); Alanine, aspartate and glutamate metabolism; Arginine and proline metabolism; Pyruvate metabolism; Vitamin B6 metabolism; Biosynthesis of type II polyketide backbone
